CTP biosynthesis via salvage pathway in Brevibacillus fluminis

Class: Pyrimidine metabolism. Proteins placed by automatic annotation (unreviewed entries).

Sub-pathway: CTP from cytidine
Step 1 of 3: uridine/cytidine kinase (EC 2.7.1.48). Genes: udk (EDM56_09160, A0A3M8DR84)
  cytidine + ATP = CMP + ADP + H(+) [RHEA:24674]
  uridine + ATP = UMP + ADP + H(+) [RHEA:16825]
